Pyruvate fermentation in Pontibacillus chungwhensis BH030062

Class: Fermentation. Proteins placed by automatic annotation (unreviewed entries).

Sub-pathway: formate from pyruvate
Step 1 of 1: formate C-acetyltransferase (EC 2.3.1.54). Genes: N780_16070 (A0A0A2VE03)
  formate + acetyl-CoA = pyruvate + CoA [RHEA:11844]
